A/V-type ATP synthase in Chlamydia pneumoniae CWL029

Genome GCF_000008745.1 (Chlamydiota); 5 of 8 orthologous groups present.

- NtpA, Archaeal/vacuolar-type H+-ATPase catalytic subunit A/Vma1 (COG1155; EC 7.1.2.2): CPN_RS00445 (WP_010882738.1, 591 aa)
- NtpB, Archaeal/vacuolar-type H+-ATPase subunit B/Vma2 (COG1156; EC 7.1.2.2): CPN_RS00450 (WP_010882739.1, 438 aa)
- NtpI, Archaeal/vacuolar-type H+-ATPase subunit I/STV1 (COG1269; EC 7.1.2.2): CPN_RS00460 (WP_010882741.1, 660 aa)
- NtpE, Archaeal/vacuolar-type H+-ATPase subunit E/Vma4 (COG1390; EC 7.1.2.2): CPN_RS00435 (WP_010882736.1, 208 aa)
- NtpD, Archaeal/vacuolar-type H+-ATPase subunit D/Vma8 (COG1394; EC 7.1.2.2): CPN_RS00455 (WP_010882740.1, 209 aa)
Not found in this genome: NtpF (COG1436), NtpC (COG1527), NtpH (COG2811)
